DTTP biosynthesis in Streptococcus periodonticum

Class: Pyrimidine metabolism. Proteins placed by automatic annotation (unreviewed entries).

Member: thymidylate synthase (EC 2.1.1.45). Genes: thyA (EHW89_03700, A0A3Q9F343)
  dUMP + (6R)-5,10-methylene-5,6,7,8-tetrahydrofolate = 7,8-dihydrofolate + dTMP [RHEA:12104]
